A KEGG organism pathway
Organism: Peredibacter sp. HCB2-198
Genes are placed on KEGG's reference pathway by orthology. The organism may not use every step.
Only part of this genome's gene assignments is listed here.

## Reactions
L-Threonine => 2-Oxobutanoate. L-Threonine <=> 2-Oxobutanoate + Ammonia (R00996, EC 4.3.1.19). Catalysed by threonine dehydratase: ilvA (ACJVC5_17560).

Name of this pathway: Valine, leucine and isoleucine biosynthesis - Peredibacter sp. HCB2-198
KEGG pathway perd00290
Class: Metabolism > Amino acid metabolism
